One subsystem of Gut microbiome atlas model msp_0702, a genome-scale metabolic model of unclassified Barnesiellaceae (metagenomic species pangenome msp_0702): 4 reactions.
The model file names no subsystems; reactions are grouped by the subsystem or pathway that their identifiers have in BiGG, VMH, KEGG or MetaCyc, so a group may be only a fragment of its pathway.

reaction | equation | compartment | EC | gene rule | PMID
Acetyl-CoA:orthophosphate acetyltransferase | Phosphate + Acetyl-CoA + H+ <-> CoA + Acetylphosphate | cytosol | 2.3.1.8 | - | -
ATP:acetate phosphotransferase | ADP + Acetylphosphate -> ATP + Acetate + H+ | cytosol | 2.7.2.1, 2.7.2.15 | - | -
3-Sulfoalanine carboxy-lyase | H+ + L-Cysteate -> CO2 + Taurine | cytosol | 4.1.1.15, 4.1.1.29 | - | -
3-Sulfino-L-alanine carboxy-lyase | H+ + 3-Sulfinoalanine -> CO2 + Hypotaurine | cytosol | 4.1.1.15, 4.1.1.29 | - | -

Subsystem: Taurine and hypotaurine metabolism